Pathway: Biosynthesis of vancomycin group antibiotics - Nocardiopsis eucommiae
KEGG pathway nec01055
Organism: Nocardiopsis eucommiae (Prokaryotes > Bacteria > Actinomycetota > Nocardiopsis)
Derived from the reference map by orthology, which does not show that the pathway is active here.
Class: Metabolism > Metabolism of terpenoids and polyketides

[Reactions]
dTDP-3,4-dioxo-2,6-dideoxy-D-glucose => dTDP-3-amino-2,3,6-trideoxy-4-keto-D-glucose. dTDP-3,4-dioxo-2,6-dideoxy-D-glucose + L-Glutamate <=> dTDP-3-amino-2,3,6-trideoxy-4-keto-D-glucose + 2-Oxoglutarate (R06631, EC 2.6.1.-). Catalysed by dTDP-3-amino-2,3,6-trideoxy-4-keto-D-glucose/dTDP-3-amino-3,4,6-trideoxy-alpha-D-glucose/dTDP-2,6-dideoxy-D-kanosamine transaminase: KGD82_07535.
dTDP-3-amino-2,3,6-trideoxy-C-methyl-D-erythro-hexopyranos-4-ulose <=> dTDP-L-4-oxovancosamine (R06628, EC 5.1.3.-). Catalysed by 5-epimerase: KGD82_07555.
3-(4-Hydroxyphenyl)pyruvate => (S)-4-Hydroxymandelate. 3-(4-Hydroxyphenyl)pyruvate + Oxygen <=> (S)-4-Hydroxymandelate + CO2 (R06632, EC 1.13.11.46). Catalysed by 4-hydroxymandelate synthase: hppD (KGD82_24210).
